# Phytohormone action > brassinosteroid > conjugation and degradation > brassinosteroid hydroxylase (CYP72B)

Organism: Ceratophyllum demersum
Source: MapMan bin assignment (PLAZA 5.0)

Genes assigned to this bin (2):
- CDE01G0697
- CDE07G1208

Identifier: 11.3.3.2
Parent bin: Phytohormone action > brassinosteroid > conjugation and degradation
